L-methionine biosynthesis via de novo pathway in Arabidopsis thaliana

Class: Amino-acid biosynthesis. Proteins placed by automatic annotation (unreviewed entries).

Sub-pathway: L-homoserine from L-aspartate
Step 1 of 3: aspartate kinase (EC 2.7.2.4). Genes: CARAB-AK-LYS (At5g14060, A0A1P8BBD5)
  L-aspartate + ATP = 4-phospho-L-aspartate + ADP [RHEA:23776]
Step 1 of 3: aspartate kinase (EC 2.7.2.4); homoserine dehydrogenase (EC 1.1.1.3). Genes: At4g19710 (Q0WRP9)
  L-aspartate + ATP = 4-phospho-L-aspartate + ADP [RHEA:23776]
  L-homoserine + NADP(+) = L-aspartate 4-semialdehyde + NADPH + H(+) [RHEA:15761]
Step 2 of 3: aspartate-semialdehyde dehydrogenase (EC 1.2.1.11). Genes: At1g14810 (Q8VYI4), ASDH (Q9FVC4)
  L-aspartate 4-semialdehyde + phosphate + NADP(+) = 4-phospho-L-aspartate + NADPH + H(+) [RHEA:24284]
Step 3 of 3: homoserine dehydrogenase (EC 1.1.1.3). Genes: At5g21060 (F4K6Y8), Q84JZ4, Q8LF92
  L-homoserine + NADP(+) = L-aspartate 4-semialdehyde + NADPH + H(+) [RHEA:15761]

Sub-pathway: L-methionine from L-homocysteine (MetE route)
Step 1 of 1: 5-methyltetrahydropteroyltriglutamate--homocysteine S-methyltransferase (EC 2.1.1.14). Genes: At5g20980 (Q0WP70)
  5-methyltetrahydropteroyltri-L-glutamate + L-homocysteine = tetrahydropteroyltri-L-glutamate + L-methionine [RHEA:21196]

Not placed at a step:
Other members. Genes: At1g14810 (F4HXU9), At5g21060 (F4K6Y7)
